Chromatin organisation > post-translational histone modification > histone lysine methylation > COMPASS histone trimethylation complex
Fragaria vesca, MapMan bin assignment (PLAZA 5.0)

Identifier: 12.3.3.1
Parent bin: Chromatin organisation > post-translational histone modification > histone lysine methylation
Child terms with annotated genes: Chromatin organisation > post-translational histone modification > histone lysine methylation > COMPASS histone trimethylation complex > component ASH2 (1); Chromatin organisation > post-translational histone modification > histone lysine methylation > COMPASS histone trimethylation complex > component RBL (1); Chromatin organisation > post-translational histone modification > histone lysine methylation > COMPASS histone trimethylation complex > component WDR5 (2); Chromatin organisation > post-translational histone modification > histone lysine methylation > COMPASS histone trimethylation complex > auxiliary component S2Lb (1)

Chromatin organisation > post-translational histone modification > histone lysine methylation > COMPASS histone trimethylation complex > component ASH2 (1):
FvH4_3g28490

Chromatin organisation > post-translational histone modification > histone lysine methylation > COMPASS histone trimethylation complex > component RBL (1):
FvH4_2g10510

Chromatin organisation > post-translational histone modification > histone lysine methylation > COMPASS histone trimethylation complex > component WDR5 (2):
FvH4_1g18760, FvH4_2g23370

Chromatin organisation > post-translational histone modification > histone lysine methylation > COMPASS histone trimethylation complex > auxiliary component S2Lb (1):
FvH4_1g11900
